Organism: Mus musculus

Inferred computationally, by protein orthology, from the curated human pathway; names of forms and residue numbers follow that pathway's proteins.

Steps:

Step 1: TNFAIP8 proteins transfer PI(4,5)P2, PI(3,4,5)P3 from cytosolic vesicles to plasma membrane
Reaction: PI(4,5)P2, PI(3,4,5)P3 [cytoplasmic vesicle membrane] => PI(4,5)P2, PI(3,4,5)P3 [plasma membrane]
Enzyme or catalyst: TNFAIP8 proteins [cytosol], phosphatidylinositol transfer activity
Where:
  PI(4,5)P2, PI(3,4,5)P3 = any of PIP3, PIP2
  PIP3 = 1-phosphatidyl-1D-myo-inositol 3,4,5-trisphosphate(7-)
  PIP2 = 1-phosphatidyl-1D-myo-inositol 4,5-bisphosphate(5-)
  TNFAIP8 proteins = any of Tnfaip8l3, Tnfaip8, Tnfaip8l1, Tnfaip8l2
Evidence (PubMed): 21924498, 25479791, 25242044, 25314070

Participating genes (sub-pathways included) (76): Arf1, Arf3, Bmx, Enpp6, Fig4, Gde1, Inpp4a, Inpp4b, Inpp5d, Inpp5e, Inpp5f, Inpp5j, Inpp5k, Inppl1, Mtm1, Mtmr1, Mtmr12, Mtmr14, Mtmr2, Mtmr3, Mtmr4, Mtmr6, Mtmr7, Mtmr9, Ocrl, Pi4k2a, Pi4k2b, Pi4ka, Pi4kb, Pik3c2a, Pik3c2b, Pik3c2g, Pik3c3, Pik3ca, Pik3cb, Pik3cd, Pik3cg, Pik3r1, Pik3r2, Pik3r3, Pik3r4, Pik3r5, Pik3r6, Pikfyve, Pip4k2a, Pip4k2b, Pip4k2c, Pip4p1, Pip5k1a, Pip5k1b, Pip5k1c, Pitpnb, Plekha1, Plekha2, Plekha3, Plekha4, Plekha5, Plekha6, Plekha8, Pnpla6, Pten, Ptpn13, Rab14, Rab4a, Rab5a, Rufy1, Sacm1l, Sbf1, Synj1, Synj2, Tnfaip8, Tnfaip8l1, Tnfaip8l2, Tnfaip8l3, Tpte, Vac14

Pathway: PI Metabolism
Reactome R-MMU-1483255; GO: phospholipid metabolic process (GO:0006644)

Parent pathway: Phospholipid metabolism
Contains the pathways:
- Synthesis of PIPs in the nucleus
- Synthesis of PIPs at the ER membrane
- Synthesis of PIPs at the plasma membrane
- Synthesis of PIPs at the early endosome membrane
- Synthesis of PIPs at the late endosome membrane
- Synthesis of PIPs at the Golgi membrane
- Glycerophospholipid catabolism
- PI and PC transport between ER and Golgi membranes

Evidence (PubMed): 18216767, 15170460, 18726176, 20192774, 18784754, 20043944, 15269334, 17035995, 20861159, 18216768, 19196647, 20559318, 17330069, 17605038, 16828287